MapMan bin: External stimuli response > temperature > sensing and signalling > transcriptional coactivator (HEMERA)
Species: Cucumis sativus
Database: MapMan bin assignment (MapMan store resource 536)
Identifier: 26.4.1.3
Parent bin: External stimuli response > temperature > sensing and signalling

Genes assigned to this bin (1):
- csav3_6g052070
